(S)-allantoin degradation in Coccomyxa subellipsoidea C-169

Class: Nitrogen metabolism. Proteins placed by automatic annotation (unreviewed entries).

Other members. Genes: COCSUDRAFT_28749 (I0Z101)
